Fatty acid biosynthesis in Leptospira andrefontaineae

Class: Lipid metabolism. Proteins placed by automatic annotation (unreviewed entries).

Member: 3-oxoacyl-[acyl-carrier-protein] reductase (EC 1.1.1.100). Genes: fabG (EHO65_05330, A0A4R9H838)
  a (3R)-hydroxyacyl-[ACP] + NADP(+) = a 3-oxoacyl-[ACP] + NADPH + H(+) [RHEA:17397]
Other members. Genes: acpP (EHO65_05325, A0A4V3JGE5)
